One subsystem of EMBL GEMs Traorella massiliensis Marseille P3110, a genome-scale metabolic model of Traorella massiliensis Marseille P3110: 6 reactions and 2 genes.
The model file names no subsystems; reactions are grouped by the subsystem or pathway that their identifiers have in BiGG, VMH, KEGG or MetaCyc, so a group may be only a fragment of its pathway.

1. NAD kinase  GTP, EC 2.7.1.23
   GTP + NAD+ → GDP + H+ + NADP+  (cytosol)
   Genes: WP_071441017.1

2. NAD kinase  dATP, EC 2.7.1.23
   DATP + NAD+ → DADP + H+ + NADP+  (cytosol)
   Genes: WP_071441017.1

3. NAD kinase  dGTP, EC 2.7.1.23
   DGTP + NAD+ → DGDP + H+ + NADP+  (cytosol)
   Genes: WP_071441017.1

4. NAD kinase  dCTP, EC 2.7.1.23
   DCTP + NAD+ → DCDP + H+ + NADP+  (cytosol)
   Genes: WP_071441017.1

5. NAD kinase  dTTP, EC 2.7.1.23
   DTTP + NAD+ → DTDP + H+ + NADP+  (cytosol)
   Genes: WP_071441017.1

6. Phosphoribosylaminoimidazole synthetase, EC 6.3.3.1
   ATP + 2-(Formamido)-N1-(5-phospho-D-ribosyl)acetamidine → ADP + 5-amino-1-(5-phospho-D-ribosyl)imidazole + H+ + Phosphate  (cytosol)
   Genes: WP_071442620.1

Genes: WP_071441017.1, WP_071442620.1

Subsystem: Nucleotides and nucleic acids